Plant polysaccharide degradation in Roseburia inulinivorans ERR1022293
Subsystem of AGORA2 Roseburia inulinivorans ERR1022293, a genome-scale metabolic model of Roseburia inulinivorans ERR1022293, version 2.01. It holds 8 reactions and 1 gene.

reaction | equation | compartment | EC | gene rule | PMID
GALS3: a-galactosidase (melibiose) | H2O + Melibiose => D-Galactose + D-glucose | cytosol | 3.2.1.22 | ERR1022293.contigs.RAST.CDS.3543 | -
STYSGH: a-galactosidase (stachyose) | H2O + Stachyose <=> D-Galactose + Raffinose | cytosol | 3.2.1.22 | ERR1022293.contigs.RAST.CDS.3543 | -
RAFGH: Raffinose galactohydrolase | H2O + Raffinose => D-Galactose + Sucrose | cytosol | 3.2.1.22 | ERR1022293.contigs.RAST.CDS.3543 | -
INULINASE: Inulin degradation by beta-2->1-fructanase | 29 H2O + Chicory inulin => 29 D-Fructose + D-glucose | cytosol | - | - | -
KESTOASEe: Beta-2-1 fructan degradation, extracellular | 2 H2O + Kestose (2 fru, 1 glc inulin-type fructo-oligosaccharide) => 2 D-Fructose + D-glucose | extracellular space | 3.2.1.65 | - | -
KESTOPTASEe: Beta-2-1 fructan degradation, extracellular | 4 H2O + Kestopentaose (4 fru, 1 glc inulin-type fructo-oligosaccharide) => 4 D-Fructose + D-glucose | extracellular space | 3.2.1.65 | - | -
KESTOTTRASEe: Beta-2-1 fructan degradation, extracellular | 3 H2O + Kestotetraose (3 fru, 1 glc inulin-type fructo-oligosaccharide) => 3 D-Fructose + D-glucose | extracellular space | 3.2.1.65 | - | -
XYLOTTR_DEG: Xylotetraose degradation | 4 H2O + Xylooligosaccharide, xylotetraose => 4 aldehydo-D-xylose | cytosol | - | - | -